One carbon pool by folate - Arcobacter cloacae
KEGG pathway aclo00670
Organism: Arcobacter cloacae (Prokaryotes > Bacteria > Campylobacterota > Arcobacter)
Derived from the reference map by orthology, which does not show that the pathway is active here.
Class: Metabolism > Metabolism of cofactors and vitamins

C1-unit interconversion, prokaryotes (module M00140, partly present)
1) Tetrahydrofolate <=> 5,10-Methylenetetrahydrofolate. 5,10-Methylenetetrahydrofolate + Glycine + H2O <=> Tetrahydrofolate + L-Serine (R00945, EC 2.1.2.1). Catalysed by glycine hydroxymethyltransferase: glyA1 (ACLO_0801), glyA2 (ACLO_1669).
2) 5,10-Methylenetetrahydrofolate <=> 5,10-Methenyltetrahydrofolate. 5,10-Methylenetetrahydrofolate + NADP+ <=> 5,10-Methenyltetrahydrofolate + NADPH (R01220, EC 1.5.1.5). Catalysed by methylenetetrahydrofolate dehydrogenase (NADP+) / methenyltetrahydrofolate cyclohydrolase: folD (ACLO_0785).
3) 5,10-Methenyltetrahydrofolate <=> 10-Formyltetrahydrofolate. 5,10-Methenyltetrahydrofolate + H2O <=> 10-Formyltetrahydrofolate + H+ (R01655, EC 3.5.4.9). Catalysed by methylenetetrahydrofolate dehydrogenase (NADP+) / methenyltetrahydrofolate cyclohydrolase: folD.
4) 10-Formyltetrahydrofolate <=> Tetrahydrofolate. Reaction R00943. No gene is listed for this step.

Further reactions
* 5-Methyltetrahydrofolate <=> Tetrahydrofolate. 5-Methyltetrahydrofolate + L-Homocysteine <=> Tetrahydrofolate + L-Methionine (R00946, EC 2.1.1.13). Catalysed by 5-methyltetrahydrofolate--homocysteine methyltransferase: metH (ACLO_0134).
* 5,10-Methylenetetrahydrofolate <=> Tetrahydrofolate. 5,10-Methylenetetrahydrofolate + dUMP + NADPH + H+ <=> Tetrahydrofolate + dTMP + NADP+ (R06613, EC 2.1.1.148). Catalysed by thymidylate synthase (FAD): thy (ACLO_2655).
* Folinic acid => 5,10-Methenyltetrahydrofolate. ATP + Folinic acid + H+ <=> ADP + Orthophosphate + 5,10-Methenyltetrahydrofolate (R02301, EC 6.3.3.2). Catalysed by 5-formyltetrahydrofolate cyclo-ligase: ACLO_0703, fau (ACLO_0990).
* 5,10-Methenyltetrahydrofolate => Tetrahydrofolate. 5'-Phosphoribosylglycinamide + 5,10-Methenyltetrahydrofolate + H2O <=> 5'-Phosphoribosyl-N-formylglycinamide + Tetrahydrofolate (R04326, EC 2.1.2.2). Catalysed by phosphoribosylglycinamide formyltransferase 1: purN (ACLO_2659).
* 10-Formyltetrahydrofolate => Tetrahydrofolate. 10-Formyltetrahydrofolate + H2O <=> Formate + Tetrahydrofolate (R00944, EC 3.5.1.10). Catalysed by formyltetrahydrofolate deformylase: purU (ACLO_1332).
* 10-Formyltetrahydrofolate => Tetrahydrofolate. L-Methionyl-tRNA + 10-Formyltetrahydrofolate <=> Tetrahydrofolate + N-Formylmethionyl-tRNA (R03940, EC 2.1.2.9). Catalysed by methionyl-tRNA formyltransferase: fmt (ACLO_1828).
* 10-Formyltetrahydrofolate <=> Tetrahydrofolate. 10-Formyltetrahydrofolate + 5'-Phosphoribosylglycinamide <=> Tetrahydrofolate + 5'-Phosphoribosyl-N-formylglycinamide (R04325, EC 2.1.2.2). Catalysed by phosphoribosylglycinamide formyltransferase 1: purN.
* 10-Formyltetrahydrofolate <=> Tetrahydrofolate. 10-Formyltetrahydrofolate + 1-(5'-Phosphoribosyl)-5-amino-4-imidazolecarboxamide <=> Tetrahydrofolate + 1-(5'-Phosphoribosyl)-5-formamido-4-imidazolecarboxamide (R04560, EC 2.1.2.3). Catalysed by phosphoribosylaminoimidazolecarboxamide formyltransferase / IMP cyclohydrolase: purH (ACLO_1883).
